Organism: Eucalyptus grandis
Source: MapMan bin assignment (PLAZA 5.0)

Genes assigned to this bin (7):
- Eucgr.E02080
- Eucgr.H02102
- Eucgr.H04568
- LOC104415736 (uncharacterized LOC104415736)
- LOC104416583 (60S ribosomal protein L39-3)
- LOC104430189 (uncharacterized LOC104430189)
- LOC104433384 (60S ribosomal protein L39)

MapMan bin: Protein biosynthesis > ribosome biogenesis > large ribosomal subunit (LSU) > LSU proteome > component RPL39
Identifier: 17.1.2.1.42
Parent bin: Protein biosynthesis > ribosome biogenesis > large ribosomal subunit (LSU) > LSU proteome
